One subsystem of Gut microbiome atlas model msp_1821, a genome-scale metabolic model of unclassified Bacteroides (metagenomic species pangenome msp_1821): 6 reactions.
The model file names no subsystems; reactions are grouped by the subsystem or pathway that their identifiers have in BiGG, VMH, KEGG or MetaCyc, so a group may be only a fragment of its pathway.

1. glutathione hydralase (periplasmic), EC 2.3.2.2, 3.4.11.4
   H2O + GSH <=> L-Glutamate + Cys-Gly  (cytosol)

2. membrane alanyl aminopeptidase, EC 3.4.11.2, 3.4.11.1, 3.4.11.23, 3.4.13.3
   H2O + Cys-Gly <=> Glycine + L-Cysteine  (cytosol)

3. (5-L-Glutamyl)-L-amino-acid 5-glutamyltransferase (cyclizing), EC 2.3.2.4
   gamma-Glutamylcysteine => L-Cysteine + 5-Oxoproline  (cytosol)

4. (5-L-Glutamyl)-L-amino-acid 5-glutamyltransferase (cyclizing), EC 2.3.2.4
   (5-L-Glutamyl)-L-amino acid => 5-Oxoproline + L-Amino acid  (cytosol)

5. 2'-deoxyribonucleoside-diphosphate:tryparedoxin-disulfide, EC 1.17.4.1
   H2O + 2'-Deoxyribonucleoside diphosphate + Tryparedoxin disulfide => 2 H+ + Ribonucleoside diphosphate + Tryparedoxin  (cytosol)

6. 2'-deoxyribonucleoside-diphosphate:trypanothione-disulfide, EC 1.17.4.1
   TSH + Ribonucleoside diphosphate => H2O + TSST + 2'-Deoxyribonucleoside diphosphate  (cytosol)

Subsystem: Glutathione metabolism